Organism: Fragaria vesca
Source: MapMan bin assignment (PLAZA 5.0)

Biosynthesis (10):
FvH4_1g02510, FvH4_1g02511, FvH4_1g02520, FvH4_1g25430, FvH4_2g00470, FvH4_2g28830, FvH4_2g28831, FvH4_6g00700, FvH4_6g17390, FvH4_6g40270

MapMan bin: Cell wall organisation > pectin > xylogalacturonan
Identifier: 21.3.4
Parent bin: Cell wall organisation > pectin
Child terms with annotated genes: Cell wall organisation > pectin > xylogalacturonan > biosynthesis (10)
